CTP biosynthesis via de novo pathway in Flavipsychrobacter stenotrophus

Class: Pyrimidine metabolism. Proteins placed by automatic annotation (unreviewed entries).

Sub-pathway: UDP from UMP (UMPK route)
Step 1 of 1: UMP kinase (EC 2.7.4.22). Genes: pyrH (CJD36_010175, A0A2S7SUA8)
  UMP + ATP = UDP + ADP [RHEA:24400]

Sub-pathway: CTP from UDP
Step 2 of 2: CTP synthase (glutamine hydrolyzing) (EC 6.3.4.2). Genes: pyrG (CJD36_017890, A0A2S7ST74)
  UTP + L-glutamine + ATP + H2O = CTP + L-glutamate + ADP + phosphate + 2 H(+) [RHEA:26426]
  L-glutamine + H2O = L-glutamate + NH4(+) [RHEA:15889]
  UTP + NH4(+) + ATP = CTP + ADP + phosphate + 2 H(+) [RHEA:16597]
